TCA cycle variation V (plant)

Organism: Zea mays Ms71
Source: MaizeGDB_E2P2_Ms71 E2P2 pathway table (computationally predicted pathway/genome database)

Steps:
1. (S)-malate + NAD+ => pyruvate + CO2 + NADH (EC 1.1.1.38; 1.1.1.39-RXN)
   enzyme: malate dehydrogenase (oxaloacetate-decarboxylating), encoded by Zm00035ab335230
   follows step 10
2. pyruvate + coenzyme A + NAD+ => acetyl-CoA + CO2 + NADH (EC 1.2.1; PYRUVDEH-RXN)
   no enzyme is linked to this step in the database
3. acetyl-CoA + H2O + oxaloacetate => citrate + coenzyme A + H+ (EC 2.3.3.3, 2.3.3.16, 2.3.3.1; CITSYN-RXN)
   enzyme: citrate (Re)-synthase, encoded by Zm00035ab212830, Zm00035ab212840, Zm00035ab244560, Zm00035ab247810
   follows step 11
4. citrate <=> cis-aconitate + H2O (EC 4.2.1.3; ACONITATEDEHYDR-RXN)
   no enzyme is linked to this step in the database
5. cis-aconitate + H2O <=> D-threo-isocitrate (EC 4.2.1.3; ACONITATEHYDR-RXN)
   no enzyme is linked to this step in the database
6. NAD+ + D-threo-isocitrate => 2-oxoglutarate + NADH + CO2 (EC 1.1.1.286, 1.1.1.41; ISOCITRATE-DEHYDROGENASE-NAD+-RXN)
   enzyme: isocitrate--homoisocitrate dehydrogenase, encoded by Zm00035ab127030, Zm00035ab132730, Zm00035ab189360, Zm00035ab200750, Zm00035ab254940, Zm00035ab345980, Zm00035ab413750, Zm00035ab441820
7. 2-oxoglutarate + coenzyme A + NAD+ => succinyl-CoA + CO2 + NADH (EC 1.2.1.105; 2OXOGLUTARATEDEH-RXN)
   no enzyme is linked to this step in the database
8. succinyl-CoA + ADP + phosphate <=> succinate + coenzyme A + ATP (EC 6.2.1.5; SUCCCOASYN-RXN)
   enzyme: succinate--CoA ligase (ADP-forming), encoded by Zm00035ab110620, Zm00035ab190600, Zm00035ab256490, Zm00035ab338600
9. a ubiquinone + succinate [in] => a ubiquinol + fumarate [in] (EC 1.3.5.1; SUCCINATE-DEHYDROGENASE-UBIQUINONE-RXN; location: inner membrane (sensu Gram-negative Bacteria))
   enzyme: succinate dehydrogenase, encoded by Zm00035ab046280, Zm00035ab101030, Zm00035ab121320, Zm00035ab178790, Zm00035ab193170, Zm00035ab226190, Zm00035ab228330, Zm00035ab236740, Zm00035ab271670, Zm00035ab300310, Zm00035ab302100, Zm00035ab310970, Zm00035ab322210, Zm00035ab350900, Zm00035ab389180, Zm00035ab434060, Zm00035ab434110
10. fumarate + H2O <=> (S)-malate (EC 4.2.1.2; FUMHYDR-RXN)
   enzyme: fumarate hydratase, encoded by Zm00035ab016880, Zm00035ab321280
11. (S)-malate + NAD+ <=> oxaloacetate + NADH + H+ (EC 1.1.1.37; MALATE-DEH-RXN)
   enzyme: (S)-malate dehydrogenase (NAD(+), oxaloacetate-forming), encoded by Zm00035ab042520, Zm00035ab047240, Zm00035ab060540, Zm00035ab076690, Zm00035ab138660, Zm00035ab163430, Zm00035ab184930, Zm00035ab194230, Zm00035ab228980, Zm00035ab272130, Zm00035ab302450, Zm00035ab307900, Zm00035ab341470, Zm00035ab357350, Zm00035ab387700

Genes (51): Zm00035ab335230, Zm00035ab212830, Zm00035ab212840, Zm00035ab244560, Zm00035ab247810, Zm00035ab127030, Zm00035ab132730, Zm00035ab189360, Zm00035ab200750, Zm00035ab254940, Zm00035ab345980, Zm00035ab413750, Zm00035ab441820, Zm00035ab110620, Zm00035ab190600, Zm00035ab256490, Zm00035ab338600, Zm00035ab046280, Zm00035ab101030, Zm00035ab121320, Zm00035ab178790, Zm00035ab193170, Zm00035ab226190, Zm00035ab228330, Zm00035ab236740, Zm00035ab271670, Zm00035ab300310, Zm00035ab302100, Zm00035ab310970, Zm00035ab322210, Zm00035ab350900, Zm00035ab389180, Zm00035ab434060, Zm00035ab434110, Zm00035ab016880, Zm00035ab321280, Zm00035ab042520, Zm00035ab047240, Zm00035ab060540, Zm00035ab076690, Zm00035ab138660, Zm00035ab163430, Zm00035ab184930, Zm00035ab194230, Zm00035ab228980, Zm00035ab272130, Zm00035ab302450, Zm00035ab307900, Zm00035ab341470, Zm00035ab357350, Zm00035ab387700

Identifier: PWYQT-4481
Synonyms: TCA; TCA cycle -- aerobic respiration; tricarboxylic acid cycle; citric acid cycle
Pathway class: TCA cycle
Linked pathways: pyruvate -> glycolysis IV (plant cytosol)
Evidence in the reference record: experimental
References: PMID 18223148, 20133948, 20528775, 16659908, 4337262, 7294802, 4318476

Summary (from the reference record of this pathway):
General Background The TCA pathway is a catabolic pathway of aerobic respiration. It generates energy and reducing power. Respiration is an ATP-generating process in which compounds act as electron donors through a chain of electron transfer to electron acceptors. Aerobic respiration uses oxygen as the final acceptor. Anaerobic respiration uses several organic compounds as acceptors such as fumarate, nitrate and hydrogen. During the chain of electron transfer, protons (H+) are transported outside the cytoplasmic membrane, generating a proton motive force (PMF). Upon passage of protons back into the cytoplasm, the PMF energy is captured as ATP, catalyzed by a multisubunit ATPase [PMID 15134745]. About This Pathway One of the main differences between the eukaryotic TCA cycles (including the one described in this pathway) and the prokaryotic TCA cycle is that the later contains an alternative route between malate and oxaloacetate, catalyzed by the enzyme malate:quinone oxidoreductase (EC 1.1.99.16). That enzyme is found in some bacteria, but is absence from most eukaryotes, in which the reaction is catalyzed only by the mitochondrial malate dehydrogenase (EC 1.1.1.37). Another difference concerns the enzyme isocitrate dehydrogenase. Prokaryotes possess only an isocitrate dehydrogenase (NADP-dependent) form, which supports both respiration via the TCA cycle and glutamate biosynthesis for anabolic reactions. Eukaryotes, on the other hand, have two types of the enzyme - NADP-dependent forms (EC 1.1.1.42) and NAD-dependent forms (EC 1.1.1.41). It has been shown that the NADP-dependent enzymes are involved primarily in glutamate biosynthesis, while the NAD-dependent enzymes are involved in respiration [PMID 2198251]. This pathway has an additional reaction which distinguishes it from the standard eukaryotic TCA cycle. In the other eukaryotic pathway, and also shown here, malate can cycle through the pathway first by being transformed into oxaloacetate and then citrate through the activities of malate dehydrogenase and citrate synthase. The acetyl-CoA that is used by citrate synthase is typically assumed to be derived from pyruvate that comes from glycolysis. However, in this pathway variant, the NAD-dependent malic enzymes provide an alternative source of pyruvate via oxidative decarboxylation of malate [PMID 18223148, 20528775, 7294802]. The malate is shown here as being derived from the TCA cycle, however, it can also enter the pathway from vacuolar malate reserves [PMID 18223148, 20528775]. Experiments in corn suggest that this alternative source of TCA intermediates may be especially important under conditions of high energy demand when pyruvate transport is limiting. Under these circumstances, malate can be rapidly transported into the mitochondria and can replenish pyruvate supplies [PMID 16659908]. In animal mitochondria, exogenous malate is not readily oxidized [PMID 7294802].
